# Sulfur relay system - Thermococcus sp. 2319x1
KEGG pathway thv04122
Organism: Thermococcus sp. 2319x1 (Prokaryotes > Archaea > Methanobacteriota > Thermococcus)
Projected from a reference pathway through KEGG orthologs, so not all of it need apply to this organism.
Class: Genetic Information Processing > Folding, sorting and degradation

Interactions and regulation (reference wiring, genes placed by orthology):
Key: -> activation, -| inhibition, => induced expression, =| repressed expression, --- binding, -+- dissociation, ..> indirect effect, -/- lost interaction, ... state change.
ADU37_CDS04130 [moaD] group (ADU37_CDS04130 [moaD], ADU37_CDS06570 [moaD], ADU37_CDS08480 [moaD], ADU37_CDS19720 [moaD]) --- ADU37_CDS18020 [moeB]/ADU37_CDS19730 [moeB]
ADU37_CDS04130 [moaD] group -> ADU37_CDS19740 [MOCS2B]

Genes:
ADU37_CDS19740: Molybdenum cofactor biosynthesis protein MoaE [K03635; EC 2.8.1.12]
ADU37_CDS00260: Molybdenum cofactor biosynthesis protein MoaA [K03639; EC 4.1.99.22]
ADU37_CDS04130: hypothetical protein [K03636]
ADU37_CDS06570: hypothetical protein [K03636]
ADU37_CDS08480: Molybdenum cofactor biosynthesis protein MoaD [K03636]
ADU37_CDS19720: Molybdenum cofactor biosynthesis protein MoaD [K03636]
ADU37_CDS18020: Sulfur carrier protein adenylyltransferase ThiF [K21029; EC 2.7.7.80]
ADU37_CDS19730: Sulfur carrier protein adenylyltransferase ThiF [K21029; EC 2.7.7.80]
ADU37_CDS16050: Molybdenum cofactor biosynthesis protein MoaC [K03637; EC 4.6.1.17]
ADU37_CDS06470: Molybdenum cofactor biosynthesis protein MoaB [K03638; EC 2.7.7.75]
ADU37_CDS02750: tRNA S(4)U 4-thiouridine synthase (former ThiI) [K03151; EC 2.8.1.4]
ADU37_CDS02770: ThiI domain protein [K03151; EC 2.8.1.4]
ADU37_CDS18010: tRNA S(4)U 4-thiouridine synthase (former ThiI) [K03151; EC 2.8.1.4]
ADU37_CDS15100: TtuB [K03154]
